Organism: Oryza sativa ssp. japonica
Source: MapMan bin assignment (PLAZA 5.0)

Genes assigned to this bin (3):
- LOC4337490 (probable receptor-like protein kinase At1g49730)
- LOC4342445 (probable receptor-like protein kinase At1g49730)
- LOC9268361 (probable receptor-like protein kinase At1g49730)

MapMan bin: Protein modification > phosphorylation > TKL protein kinase superfamily > URK kinase families > protein kinase (URK-1)
Identifier: 18.4.1.29.1
Parent bin: Protein modification > phosphorylation > TKL protein kinase superfamily > URK kinase families
